Organism: Streptomyces spectabilis. Proteins placed by automatic annotation (unreviewed entries).

Member. Genes: FHS40_004928 (A0A5P2X1D6)
  a CDP-1,2-diacyl-sn-glycerol + 1D-myo-inositol 3-phosphate = a 1,2-diacyl-sn-glycero-3-phospho-(1D-myo-inositol-3-phosphate) + CMP + H(+) [RHEA:60504]
  1,2-di-(9Z-octadecenoyl)-sn-glycero-3-cytidine-5'-diphosphate + 1D-myo-inositol 3-phosphate = 1,2-di-(9Z-octadecenoyl)-sn-glycero-3-phospho-(1D-myo-inositol-3-phosphate) + CMP + H(+) [RHEA:61216]

Pathway: phosphatidylinositol phosphate biosynthesis (phospholipid metabolism) in Streptomyces spectabilis.
